# Glutathione metabolism - Enterococcus sp. SB12
KEGG pathway enq00480
Organism: Enterococcus sp. SB12 (Prokaryotes > Bacteria > Bacilli > Enterococcus)
Genes are placed on KEGG's reference pathway by orthology. The organism may not use every step.
Only part of this genome's gene assignments is listed here.
Class: Metabolism > Metabolism of other amino acids

## Reactions
* L-Glutamate => gamma-L-Glutamyl-L-cysteine. ATP + L-Glutamate + L-Cysteine <=> ADP + Orthophosphate + gamma-L-Glutamyl-L-cysteine (R00894, EC 6.3.2.2). Catalysed by glutamate---cysteine ligase / glutathione synthase: gshAB (RBL01_000535).
* gamma-L-Glutamyl-L-cysteine => Glutathione. ATP + gamma-L-Glutamyl-L-cysteine + Glycine <=> ADP + Orthophosphate + Glutathione (R00497, EC 6.3.2.3). Catalysed by glutamate---cysteine ligase / glutathione synthase: gshAB.
* Glutathione => Glutathione disulfide. Hydrogen peroxide + 2 Glutathione <=> Glutathione disulfide + 2 H2O (R00274, EC 1.11.1.9). Catalysed by glutathione peroxidase: RBL01_002060.
* NADP+ => NADPH. 6-Phospho-D-gluconate + NADP+ <=> D-Ribulose 5-phosphate + CO2 + NADPH + H+ (R01528, EC 1.1.1.44). Catalysed by 6-phosphogluconate dehydrogenase: gnd (RBL01_006060), gndA (RBL01_008345).
* NADP+ => NADPH. beta-D-Glucose 6-phosphate + NADP+ <=> D-Glucono-1,5-lactone 6-phosphate + NADPH + H+ (R02736, EC 1.1.1.363, 1.1.1.49). Catalysed by glucose-6-phosphate 1-dehydrogenase: zwf (RBL01_008955).
